Protein translocation > nucleus > nucleocytoplasmic transport > cargo receptor activities > import karyopherin (IMPA)
Solanum lycopersicum, MapMan bin assignment (PLAZA 5.0)

Identifier: 23.5.1.2.1
Parent bin: Protein translocation > nucleus > nucleocytoplasmic transport > cargo receptor activities

Genes assigned to this bin (5):
Kap-alpha1, LOC101251047, LOC101253727, LOC101257502, LOC101261940
